Organism: Candidatus Liberibacter americanus str. Sao Paulo. Proteins placed by automatic annotation (unreviewed entries).

Other members. Genes: lspA (lam_210, U6B4N1)

Pathway: lipoprotein biosynthesis (signal peptide cleavage) (protein modification) in Candidatus Liberibacter americanus str. Sao Paulo.
